A KEGG organism pathway
Organism: Hyphomicrobium nitrativorans (Prokaryotes > Bacteria > Alphaproteobacteria > Hyphomicrobium)
Derived from the reference map by orthology, which does not show that the pathway is active here.

[Reaction sequence 1]
1) L-Glutamate => N-Acetyl-L-glutamate. Acetyl-CoA + L-Glutamate <=> CoA + N-Acetyl-L-glutamate (R00259, EC 2.3.1.1). Catalysed by glutamate N-acetyltransferase / amino-acid N-acetyltransferase: W911_05400.
2) N-Acetyl-L-glutamate => N-Acetyl-L-glutamate 5-phosphate. ATP + N-Acetyl-L-glutamate <=> ADP + N-Acetyl-L-glutamate 5-phosphate (R02649, EC 2.7.2.8). Catalysed by acetylglutamate kinase: W911_02725.
3) N-Acetyl-L-glutamate 5-phosphate => N-Acetyl-L-glutamate 5-semialdehyde. N-Acetyl-L-glutamate 5-semialdehyde + Orthophosphate + NADP+ <=> N-Acetyl-L-glutamate 5-phosphate + NADPH + H+ (R03443, EC 1.2.1.38). Catalysed by N-acetyl-gamma-glutamyl-phosphate reductase: W911_14760.
4) N-Acetyl-L-glutamate 5-semialdehyde => N-Acetylornithine. N-Acetylornithine + 2-Oxoglutarate <=> N-Acetyl-L-glutamate 5-semialdehyde + L-Glutamate (R02283, EC 2.6.1.11). Catalysed by acetylornithine/N-succinyldiaminopimelate aminotransferase: W911_00765.
5) N-Acetylornithine => L-Ornithine. N-Acetylornithine + H2O <=> Acetate + L-Ornithine (R00669, EC 3.5.1.16). Catalysed by acetylornithine deacetylase: W911_02140. Alternatively: N-Acetylornithine + L-Glutamate <=> L-Ornithine + N-Acetyl-L-glutamate (R02282, EC 2.3.1.35). Catalysed by glutamate N-acetyltransferase / amino-acid N-acetyltransferase: W911_05400.

[Reaction sequence 2]
1) Carbamoyl phosphate + L-Ornithine => L-Citrulline. Carbamoyl phosphate + L-Ornithine <=> Orthophosphate + L-Citrulline (R01398, EC 2.1.3.3). Catalysed by ornithine carbamoyltransferase: W911_00760.
2) L-Citrulline + L-Aspartate => N-(L-Arginino)succinate. ATP + L-Citrulline + L-Aspartate <=> AMP + Diphosphate + N-(L-Arginino)succinate (R01954, EC 6.3.4.5). Catalysed by argininosuccinate synthase: W911_01100.
3) N-(L-Arginino)succinate => L-Arginine + Fumarate. N-(L-Arginino)succinate <=> Fumarate + L-Arginine (R01086, EC 4.3.2.1). Catalysed by argininosuccinate lyase: W911_02185.

[Reaction sequence 3 (genes listed for only part of it)]
1) Ammonia => L-Glutamine. ATP + L-Glutamate + Ammonia <=> ADP + Orthophosphate + L-Glutamine (R00253, EC 6.3.1.2). Catalysed by glutamine synthetase: glnA (W911_09775), W911_10435, W911_10450, W911_11235.
2) L-Glutamine => Carbamoyl phosphate. 2 ATP + L-Glutamine + HCO3- + H2O <=> 2 ADP + Orthophosphate + L-Glutamate + Carbamoyl phosphate (R00575, EC 6.3.5.5). Catalysed by carbamoyl-phosphate synthase large subunit: W911_10590; carbamoyl-phosphate synthase small subunit: W911_10575.
3) Carbamoyl phosphate => L-Citrulline. Reaction R01398 (W911_00760), as in step 1 of reaction sequence 2.
4) L-Citrulline => N-(L-Arginino)succinate. Reaction R01954 (W911_01100), as in step 2 of reaction sequence 2.
5) N-(L-Arginino)succinate => L-Arginine. Reaction R01086 (W911_02185), as in step 3 of reaction sequence 2.
6) L-Arginine => CO2 + Ammonia. Reaction R13308. No gene is listed for this step.

[Further reactions]
- N-Acetyl-L-citrulline => L-Citrulline. N-Acetyl-L-citrulline + H2O <=> Acetate + L-Citrulline (R09107, EC 3.5.1.16). Catalysed by acetylornithine deacetylase: W911_02140.
- L-Glutamate <=> Ammonia. L-Glutamate + NADP+ + H2O <=> 2-Oxoglutarate + Ammonia + NADPH + H+ (R00248, EC 1.4.1.4). Catalysed by glutamate dehydrogenase (NADP+): W911_13435.
- L-Glutamine => Ammonia. L-Glutamine + H2O <=> L-Glutamate + Ammonia (R00256, EC 3.5.1.2, 6.3.5.5). Catalysed by carbamoyl-phosphate synthase large subunit: W911_10590; carbamoyl-phosphate synthase small subunit: W911_10575; phosphoribosylformylglycinamidine synthase subunit PurQ / glutaminase: W911_11665.
- 2-Oxoglutarate => L-Glutamate. L-Aspartate + 2-Oxoglutarate <=> Oxaloacetate + L-Glutamate (R00355, EC 2.6.1.1). Catalysed by aspartate aminotransferase: W911_09215.

The pathway described above: Arginine biosynthesis - Hyphomicrobium nitrativorans
KEGG pathway hni00220
Class: Metabolism > Amino acid metabolism

[Modules complete in this genome]
- Ornithine biosynthesis, glutamate => ornithine (M00028)
- Arginine biosynthesis, ornithine => arginine (M00844)
